Organism: Salvia bowleyana
Source: MapMan bin assignment (PLAZA 5.0)

Genes assigned to this bin (1):
- SalBow1G0251

MapMan bin: RNA processing > RNA modification > tRNA methylation > tRNA guanosine-methyltransferase (TRM1)
Identifier: 16.5.7.6
Parent bin: RNA processing > RNA modification > tRNA methylation
